A KEGG organism pathway
Organism: Megamonas hypermegale (Prokaryotes > Bacteria > other Bacillota > Megamonas)
Genes are placed on KEGG's reference pathway by orthology. The organism may not use every step.

Reaction sequence 1 (genes listed for only part of it):
(1) 5-Phospho-alpha-D-ribose 1-diphosphate <=> 1-(5-Phospho-D-ribosyl)-ATP. 1-(5-Phospho-D-ribosyl)-ATP + Diphosphate <=> ATP + 5-Phospho-alpha-D-ribose 1-diphosphate (R01071, EC 2.4.2.17). Catalysed by ATP phosphoribosyltransferase: MHY_15540; ATP phosphoribosyltransferase regulatory subunit: MHY_15570.
(2) 1-(5-Phospho-D-ribosyl)-ATP => Phosphoribosyl-AMP. 1-(5-Phospho-D-ribosyl)-ATP + H2O <=> Phosphoribosyl-AMP + Diphosphate (R04035, EC 3.6.1.31). Catalysed by phosphoribosyl-AMP cyclohydrolase / phosphoribosyl-ATP pyrophosphohydrolase: MHY_15430.
(3) Phosphoribosyl-AMP => 5-(5-Phospho-D-ribosylaminoformimino)-1-(5-phosphoribosyl)-imidazole-4-carboxamide. Phosphoribosyl-AMP + H2O <=> 5-(5-Phospho-D-ribosylaminoformimino)-1-(5-phosphoribosyl)-imidazole-4-carboxamide (R04037, EC 3.5.4.19). Catalysed by phosphoribosyl-AMP cyclohydrolase / phosphoribosyl-ATP pyrophosphohydrolase: MHY_15430.
(4) 5-(5-Phospho-D-ribosylaminoformimino)-1-(5-phosphoribosyl)-imidazole-4-carboxamide <=> N-(5'-Phospho-D-1'-ribulosylformimino)-5-amino-1-(5''-phospho-D-ribosyl)-4-imidazolecarboxamide (R04640, EC 5.3.1.16). Catalysed by phosphoribosylformimino-5-aminoimidazole carboxamide ribotide isomerase: MHY_15450.
(5) N-(5'-Phospho-D-1'-ribulosylformimino)-5-amino-1-(5''-phospho-D-ribosyl)-4-imidazolecarboxamide => D-erythro-1-(Imidazol-4-yl)glycerol 3-phosphate. N-(5'-Phospho-D-1'-ribulosylformimino)-5-amino-1-(5''-phospho-D-ribosyl)-4-imidazolecarboxamide + L-Glutamine <=> D-erythro-1-(Imidazol-4-yl)glycerol 3-phosphate + 1-(5'-Phosphoribosyl)-5-amino-4-imidazolecarboxamide + L-Glutamate (R04558, EC 4.3.2.10). Catalysed by imidazole glycerol-phosphate synthase subunit HisF: MHY_15440.
(6) D-erythro-1-(Imidazol-4-yl)glycerol 3-phosphate => 3-(Imidazol-4-yl)-2-oxopropyl phosphate. Reaction R03457. No gene is listed for this step.
(7) 3-(Imidazol-4-yl)-2-oxopropyl phosphate <=> L-Histidinol phosphate. Reaction R03243. No gene is listed for this step.
(8) L-Histidinol phosphate => L-Histidinol. L-Histidinol phosphate + H2O <=> L-Histidinol + Orthophosphate (R03013, EC 3.1.3.15). Catalysed by histidinol-phosphatase (PHP family): MHY_21870.
(9) L-Histidinol => L-Histidinal. Reaction R03012. No gene is listed for this step.
(10) L-Histidinal => L-Histidine. Reaction R01163. No gene is listed for this step.

Name of this pathway: Histidine metabolism - Megamonas hypermegale
KEGG pathway mhg00340
Class: Metabolism > Amino acid metabolism
